Organism: Coemansia reversa NRRL 1564. Proteins placed by automatic annotation (unreviewed entries).

Member: 2-(3-amino-3-carboxypropyl)histidine synthase (EC 2.5.1.108). Genes: COEREDRAFT_79022 (A0A2G5BL48)
  L-histidyl-[translation elongation factor 2] + S-adenosyl-L-methionine = 2-[(3S)-amino-3-carboxypropyl]-L-histidyl-[translation elongation factor 2] + S-methyl-5'-thioadenosine + H(+) [RHEA:36783]
Member: diphthine methyl ester synthase (EC 2.1.1.314). Genes: COEREDRAFT_80093 (A0A2G5BGN3)
  2-[(3S)-amino-3-carboxypropyl]-L-histidyl-[translation elongation factor 2] + 4 S-adenosyl-L-methionine = diphthine methyl ester-[translation elongation factor 2] + 4 S-adenosyl-L-homocysteine + 3 H(+) [RHEA:42652]
Member. Genes: COEREDRAFT_79696 (A0A2G5BI54)
  [3Fe-4S](1+)-[protein] + Fe(2+)-[Dph3] = [3Fe-4S](0)-[protein] + Fe(3+)-[Dph3] [RHEA:71235]
  2 [3Fe-4S](0)-[protein] + 2 Fe(2+)-[Dph3] + NADH = 2 [4Fe-4S](1+)-[protein] + 2 [Dph3] + NAD(+) + H(+) [RHEA:71239]
Other members. Genes: COEREDRAFT_82403 (A0A2G5B7K8), COEREDRAFT_41185 (A0A2G5BDU1)

Pathway: peptidyl-diphthamide biosynthesis (protein modification) in Coemansia reversa NRRL 1564.
